Organism: Lachancea dasiensis. Proteins placed by automatic annotation (unreviewed entries).

Sub-pathway: (S)-dihydroorotate from bicarbonate
Step 2 of 3: aspartate carbamoyltransferase (EC 2.1.3.2); carbamoyl-phosphate synthase (glutamine-hydrolyzing) (EC 6.3.5.5); carbamoyl-phosphate synthase (ammonia) (EC 6.3.4.16); glutaminase (EC 3.5.1.2). Genes: LADA_0E05446G (A0A1G4JCQ0)
  carbamoyl phosphate + L-aspartate = N-carbamoyl-L-aspartate + phosphate + H(+) [RHEA:20013]
  hydrogencarbonate + L-glutamine + 2 ATP + H2O = carbamoyl phosphate + L-glutamate + 2 ADP + phosphate + 2 H(+) [RHEA:18633]
  hydrogencarbonate + NH4(+) + 2 ATP = carbamoyl phosphate + 2 ADP + phosphate + 2 H(+) [RHEA:18029]
  L-glutamine + H2O = L-glutamate + NH4(+) [RHEA:15889]

Sub-pathway: orotate from (S)-dihydroorotate (quinone route)
Step 1 of 1: dihydroorotate dehydrogenase (quinone) (EC 1.3.5.2). Genes: LADA_0F10814G (A0A1G4JLW6)
  (S)-dihydroorotate + a quinone = orotate + a quinol [RHEA:30187]

Sub-pathway: UMP from orotate
Step 2 of 2: orotidine-5'-phosphate decarboxylase (EC 4.1.1.23). Genes: LADA_0H18008G (A0A1G4K5R4)
  orotidine 5'-phosphate + H(+) = UMP + CO2 [RHEA:11596]

Not placed at a step:
Member: dihydroorotate oxidase (fumarate) (EC 1.3.98.1). Genes: LADA_0B11584G (A0A1G4IVZ2)
  (S)-dihydroorotate + fumarate = orotate + succinate [RHEA:30059]
Other members. Genes: LADA_0H05600G (A0A1G4K1A2), LADA_0H13762G (A0A1G4K448)

Pathway: UMP biosynthesis via de novo pathway (pyrimidine metabolism) in Lachancea dasiensis.
